Isopentenyl diphosphate biosynthesis via DXP pathway in Mucilaginibacter corticis

Class: Isoprenoid biosynthesis. Proteins placed by automatic annotation (unreviewed entries).

Sub-pathway: isopentenyl diphosphate from 1-deoxy-D-xylulose 5-phosphate
Step 1 of 6: 1-deoxy-D-xylulose-5-phosphate reductoisomerase (EC 1.1.1.267). Genes: dxr (FO440_16490, A0A556MIN3)
  2-C-methyl-D-erythritol 4-phosphate + NADP(+) = 1-deoxy-D-xylulose 5-phosphate + NADPH + H(+) [RHEA:13717]
Step 2 of 6: 2-C-methyl-D-erythritol 4-phosphate cytidylyltransferase (EC 2.7.7.60). Genes: ispD (FO440_12860, A0A556ML37)
  2-C-methyl-D-erythritol 4-phosphate + CTP + H(+) = 4-CDP-2-C-methyl-D-erythritol + diphosphate [RHEA:13429]
Step 3 of 6: 4-(cytidine 5'-diphospho)-2-C-methyl-D-erythritol kinase (EC 2.7.1.148). Genes: ispE (FO440_12595, A0A556MKY7)
  4-CDP-2-C-methyl-D-erythritol + ATP = 4-CDP-2-C-methyl-D-erythritol 2-phosphate + ADP + H(+) [RHEA:18437]
Step 4 of 6: 2-C-methyl-D-erythritol 2,4-cyclodiphosphate synthase (EC 4.6.1.12). Genes: ispF (FO440_09015, A0A556MWX0)
  4-CDP-2-C-methyl-D-erythritol 2-phosphate = 2-C-methyl-D-erythritol 2,4-cyclic diphosphate + CMP [RHEA:23864]
Step 5 of 6: (E)-4-hydroxy-3-methylbut-2-enyl-diphosphate synthase (flavodoxin) (EC 1.17.7.3); (E)-4-hydroxy-3-methylbut-2-enyl-diphosphate synthase (ferredoxin) (EC 1.17.7.1). Genes: ispG (FO440_08360, A0A556MW72)
  (2E)-4-hydroxy-3-methylbut-2-enyl diphosphate + oxidized [flavodoxin] + H2O + 2 H(+) = 2-C-methyl-D-erythritol 2,4-cyclic diphosphate + reduced [flavodoxin] [RHEA:43604]
  (2E)-4-hydroxy-3-methylbut-2-enyl diphosphate + 2 oxidized [2Fe-2S]-[ferredoxin] + H2O = 2-C-methyl-D-erythritol 2,4-cyclic diphosphate + 2 reduced [2Fe-2S]-[ferredoxin] + H(+) [RHEA:26119]
